# Androgen Insensitivity Syndrome due to Coactivator Deficiency

Organism: Mus musculus
Source: Rat Genome Database disease ontology annotations
Evidence codes: ISO sequence orthology

Genes annotated directly (2):
- Ar (androgen receptor): ISO from ClinVar PMID:10221692
- Cdc45 (cell division cycle 45): ISO from ClinVar PMID:28492532

Identifier: DOID:9003555
Parent terms: is a androgen insensitivity syndrome
